Pathway: Glycine, serine and threonine metabolism - Pasteurellaceae bacterium NI1060
KEGG pathway pban00260
Organism: Pasteurellaceae bacterium NI1060 (Prokaryotes > Bacteria > other Gammaproteobacteria > unclassified Pasteurellaceae)
Derived from the reference map by orthology, which does not show that the pathway is active here.
Only part of this genome's gene assignments is listed here.
Class: Metabolism > Amino acid metabolism

Threonine biosynthesis, aspartate => homoserine => threonine (module M00018, complete in this genome)
1) L-Aspartate => 4-Phospho-L-aspartate. ATP + L-Aspartate <=> ADP + 4-Phospho-L-aspartate (R00480, EC 2.7.2.4). Catalysed by aspartate kinase: AC062_0112; bifunctional aspartokinase / homoserine dehydrogenase 1: AC062_0497.
2) 4-Phospho-L-aspartate => L-Aspartate 4-semialdehyde. L-Aspartate 4-semialdehyde + Orthophosphate + NADP+ <=> 4-Phospho-L-aspartate + NADPH + H+ (R02291, EC 1.2.1.11). Catalysed by aspartate-semialdehyde dehydrogenase: AC062_0813.
3) L-Aspartate 4-semialdehyde <=> L-Homoserine. L-Homoserine + NAD+ <=> L-Aspartate 4-semialdehyde + NADH + H+ (R01773, EC 1.1.1.3). Catalysed by bifunctional aspartokinase / homoserine dehydrogenase 1: AC062_0497. Alternatively: L-Homoserine + NADP+ <=> L-Aspartate 4-semialdehyde + NADPH + H+ (R01775, EC 1.1.1.3). Catalysed by bifunctional aspartokinase / homoserine dehydrogenase 1: AC062_0497.
4) L-Homoserine => O-Phospho-L-homoserine. ATP + L-Homoserine <=> ADP + O-Phospho-L-homoserine (R01771, EC 2.7.1.39). Catalysed by homoserine kinase: AC062_0496.
5) O-Phospho-L-homoserine => L-Threonine. O-Phospho-L-homoserine + H2O <=> L-Threonine + Orthophosphate (R01466, EC 4.2.3.1). Catalysed by threonine synthase: AC062_0495.

Serine biosynthesis, glycerate-3P => serine (module M00020, complete in this genome)
1) 3-Phospho-D-glycerate <=> 3-Phosphonooxypyruvate. 3-Phospho-D-glycerate + NAD+ <=> 3-Phosphonooxypyruvate + NADH + H+ (R01513, EC 1.1.1.95). Catalysed by D-3-phosphoglycerate dehydrogenase / 2-oxoglutarate reductase: AC062_0834.
2) 3-Phosphonooxypyruvate <=> O-Phospho-L-serine. O-Phospho-L-serine + 2-Oxoglutarate <=> 3-Phosphonooxypyruvate + L-Glutamate (R04173, EC 2.6.1.52). Catalysed by phosphoserine aminotransferase: AC062_0180.
3) O-Phospho-L-serine => L-Serine. O-Phospho-L-serine + H2O <=> L-Serine + Orthophosphate (R00582, EC 3.1.3.3). Catalysed by phosphoserine phosphatase: AC062_1715.

Further reactions
* Glycine <=> L-Serine. 5,10-Methylenetetrahydrofolate + Glycine + H2O <=> Tetrahydrofolate + L-Serine (R00945, EC 2.1.2.1). Catalysed by glycine hydroxymethyltransferase: AC062_1541.
* L-Serine => Pyruvate. L-Serine <=> Pyruvate + Ammonia (R00220, EC 4.3.1.17, 4.3.1.19). Catalysed by L-serine dehydratase: AC062_1755; threonine dehydratase: AC062_0968.
* Dihydrolipoylprotein => Lipoylprotein. Dihydrolipoylprotein + NAD+ <=> Lipoylprotein + NADH + H+ (R03815, EC 1.8.1.4). Catalysed by dihydrolipoyl dehydrogenase: AC062_0198.
* L-Allothreonine => L-2-Amino-3-oxobutanoic acid. L-Allothreonine + NADP+ <=> L-2-Amino-3-oxobutanoic acid + NADPH + H+ (R10851, EC 1.1.1.381). Catalysed by 3-hydroxy acid dehydrogenase / malonic semialdehyde reductase: AC062_2269.
* L-Threonine => 2-Oxobutanoate. L-Threonine <=> 2-Oxobutanoate + Ammonia (R00996, EC 4.3.1.19). Catalysed by threonine dehydratase: AC062_0968.
* L-Serine => Phosphatidylserine. CDP-diacylglycerol + L-Serine <=> CMP + Phosphatidylserine (R01800, EC 2.7.8.8). Catalysed by CDP-diacylglycerol---serine O-phosphatidyltransferase: AC062_1391.
* L-Serine => L-Tryptophan. L-Serine + Indoleglycerol phosphate <=> L-Tryptophan + D-Glyceraldehyde 3-phosphate + H2O (R02722, EC 4.2.1.20). Catalysed by tryptophan synthase alpha chain: AC062_2267.
* D-Glycerate <=> Hydroxypyruvate. D-Glycerate + NAD+ <=> Hydroxypyruvate + NADH + H+ (R01388, EC 1.1.1.29). Catalysed by glycerate dehydrogenase: AC062_0012.
* D-Glycerate => 2-Phospho-D-glycerate. D-Glycerate + ATP <=> 2-Phospho-D-glycerate + ADP (R08572, EC 2.7.1.165). Catalysed by glycerate 2-kinase: AC062_1280.
* 2-Phospho-D-glycerate <=> 3-Phospho-D-glycerate (R01518, EC 5.4.2.11). Catalysed by 2,3-bisphosphoglycerate-dependent phosphoglycerate mutase: AC062_0757.

Modules complete in this genome
* Serine biosynthesis, glycerate-3P => serine (M00020)
* Threonine biosynthesis, aspartate => homoserine => threonine (M00018)
